One subsystem of EMBL GEMs Chitinophaga terrae Kim and Jung 2007 DSM 23920, a genome-scale metabolic model of Chitinophaga terrae Kim and Jung 2007 DSM 23920: 14 reactions and 18 genes.
The model file names no subsystems; reactions are grouped by the subsystem or pathway that their identifiers have in BiGG, VMH, KEGG or MetaCyc, so a group may be only a fragment of its pathway.

- ATP + Alpha-D-Ribose 5-phosphate <=> AMP + H+ + 5-Phospho-alpha-D-ribose 1-diphosphate in the cytosol. Phosphoribosylpyrophosphate synthetase (EC 2.7.6.1), encoded by WP_089762394.1 or WP_089764362.1.
- ATP + 5-Phospho-alpha-D-ribose 1-diphosphate => Diphosphate + 1-(5-Phosphoribosyl)-ATP in the cytosol. ATP phosphoribosyltransferase (EC 2.4.2.17), encoded by WP_089760036.1.
- H2O + 1-(5-Phosphoribosyl)-ATP => H+ + Diphosphate + 1-(5-Phosphoribosyl)-AMP in the cytosol. Phosphoribosyl-ATP pyrophosphatase (EC 3.6.1.31), encoded by WP_089760012.1.
- H2O + 1-(5-Phosphoribosyl)-AMP => 1-(5-Phosphoribosyl)-5-[(5-phosphoribosylamino)methylideneamino]imidazole-4-carboxamide in the cytosol. Phosphoribosyl-AMP cyclohydrolase (EC 3.5.4.19), encoded by WP_089760012.1.
- 1-(5-Phosphoribosyl)-5-[(5-phosphoribosylamino)methylideneamino]imidazole-4-carboxamide <=> 5-[(5-phospho-1-deoxyribulos-1-ylamino)methylideneamino]-1-(5-phosphoribosyl)imidazole-4-carboxamide in the cytosol. 1-(5-phosphoribosyl)-5-[(5-phosphoribosylamino)methylideneamino)imidazole-4-carboxamide isomerase (EC 5.3.1.16), encoded by WP_089760015.1.
- L-Glutamine + 5-[(5-phospho-1-deoxyribulos-1-ylamino)methylideneamino]-1-(5-phosphoribosyl)imidazole-4-carboxamide => 5-Amino-1-(5-Phospho-D-ribosyl)imidazole-4-carboxamide + D-erythro-1-(Imidazol-4-yl)glycerol 3-phosphate + L-Glutamate + H+ in the cytosol. Imidazole-glycerol-3-phosphate synthase (EC 4.1.3.-), encoded by WP_089760013.1 or (WP_089760013.1 and WP_089760017.1).
- D-erythro-1-(Imidazol-4-yl)glycerol 3-phosphate => H2O + 3-(Imidazol-4-yl)-2-oxopropyl phosphate in the cytosol. Imidazoleglycerol-phosphate dehydratase (EC 4.2.1.19), encoded by WP_089760031.1.
- L-Glutamate + 3-(Imidazol-4-yl)-2-oxopropyl phosphate => 2-Oxoglutarate + L-Histidinol phosphate in the cytosol. Histidinol-phosphate transaminase (EC 2.6.1.9), encoded by WP_089760033.1.
- H2O + L-Histidinol phosphate => L-Histidinol + Phosphate in the cytosol. Histidinol-phosphatase (EC 3.1.3.15), encoded by WP_089758336.1 or WP_089760031.1.
- H2O + L-Histidinol + 2 NAD+ => 3 H+ + L-Histidine + 2 NADH in the cytosol. Histidinol dehydrogenase (EC 1.1.1.23), encoded by WP_089760034.1.
- L-Histidine => Ammonium + Urocanate in the cytosol. Histidase r (EC 4.3.1.3), encoded by WP_089759977.1 or WP_089764808.1.
- H2O + Urocanate => 4-Imidazolone-5-propanoate in the cytosol. Urocanase (EC 4.2.1.49), encoded by WP_089764809.1.
- H2O + 4-Imidazolone-5-propanoate => H+ + N-Formimidoyl-L-glutamate in the cytosol. Imidazolonepropionase (EC 3.5.2.7), encoded by WP_089759621.1 or WP_089764811.1.
- H+ + H2O + N-Formimidoyl-L-glutamate => L-Glutamate + Formamide in the cytosol. Formimidoylglutamase (EC 3.5.3.8), encoded by WP_089764629.1 or WP_089764813.1.

Genes: WP_089760036.1, WP_089764629.1, WP_089764813.1, WP_089759977.1, WP_089764808.1, WP_089760034.1, WP_089758336.1, WP_089760031.1, WP_089760033.1, WP_089760013.1, WP_089760017.1, WP_089759621.1, WP_089764811.1, WP_089760012.1, WP_089760015.1, WP_089762394.1, WP_089764362.1, WP_089764809.1

Subsystem: Histidine metabolism